# Redox homeostasis > thiol-based redox regulation > peroxiredoxin activities > typical 2-Cys peroxiredoxin (2-CysPrx)

Organism: Oryza sativa ssp. japonica
Source: MapMan bin assignment (PLAZA 5.0)

Genes assigned to this bin (1):
- LOC4329578 (2-Cys peroxiredoxin BAS1, chloroplastic-like)

Identifier: 10.4.2.1
Parent bin: Redox homeostasis > thiol-based redox regulation > peroxiredoxin activities
